A KEGG organism pathway
Organism: Tunturiibacter psychrotolerans (Prokaryotes > Bacteria > Acidobacteriota > Tunturiibacter)
The steps and any description are KEGG's general ones. This genome's genes are matched to them by orthology.
Only part of this genome's gene assignments is listed here.

Reactions:
- L-Methionine => S-Adenosyl-L-methionine. Orthophosphate + Diphosphate + S-Adenosyl-L-methionine <=> ATP + L-Methionine + H2O (R00177, EC 2.5.1.6). Catalysed by S-adenosylmethionine synthetase: metK (RBB77_22310).
- cis-beta-D-Glucosyl-2-hydroxycinnamate => cis-2-Hydroxycinnamate. cis-beta-D-Glucosyl-2-hydroxycinnamate + H2O <=> cis-2-Hydroxycinnamate + D-Glucose (R04998, EC 3.2.1.21). Catalysed by beta-glucosidase: bglX (RBB77_13170), RBB77_14200.
- 3-Dehydroshikimate => 3,5-Dehydroshikimate. 3-Dehydroshikimate + NADP+ <=> 3,5-Dehydroshikimate + NADPH + H+ (R12885, EC 1.1.1.25). Catalysed by shikimate dehydrogenase: aroE (RBB77_08920).

The pathway described above: Biosynthesis of various plant secondary metabolites - Tunturiibacter psychrotolerans
KEGG pathway tpsc00999
Class: Metabolism > Biosynthesis of other secondary metabolites
